DTDP-L-rhamnose biosynthesis in Mycobacterium helveticum

Class: Carbohydrate biosynthesis. Proteins placed by automatic annotation (unreviewed entries).

Member: dTDP-4-dehydrorhamnose 3,5-epimerase (EC 5.1.3.13). Genes: rfbC (FPZ47_13210, A0A557XS93)
  dTDP-4-dehydro-6-deoxy-alpha-D-glucose = dTDP-4-dehydro-beta-L-rhamnose [RHEA:16969]
Other members. Genes: FPZ47_10150 (A0A557XW69), rfbD (FPZ47_09070, A0A557XWM1)
